A KEGG organism pathway
Organism: Bordetella parapertussis 12822 (Prokaryotes > Bacteria > Betaproteobacteria > Bordetella)
Genes are placed on KEGG's reference pathway by orthology. The organism may not use every step.

[Reactions]
4,5-Dihydroxyphthalate => 3,4-Dihydroxybenzoate. 4,5-Dihydroxyphthalate <=> 3,4-Dihydroxybenzoate + CO2 (R01635, EC 4.1.1.55). Catalysed by 4,5-dihydroxyphthalate decarboxylase: BPP0387.
4-Hydroxyphthalate => 3-Hydroxybenzoate. 4-Hydroxyphthalate <=> 3-Hydroxybenzoate + CO2 (R05375, EC 4.1.1.55). Catalysed by 4,5-dihydroxyphthalate decarboxylase: BPP0387.
Fluorene => Fluoren-9-ol. Fluorene + Oxygen + NADH + H+ <=> Fluoren-9-ol + NAD+ + H2O (R05422, EC 1.14.12.12, 1.14.12.-). Catalysed by naphthalene 1,2-dioxygenase ferredoxin component: ndoA (BPP2189).
Fluorene => (+)-(3S,4R)-cis-3,4-Dihydroxy-3,4-dihydrofluorene. Fluorene + Oxygen + NADH + H+ <=> (+)-(3S,4R)-cis-3,4-Dihydroxy-3,4-dihydrofluorene + NAD+ (R05423, EC 1.14.12.12). Catalysed by naphthalene 1,2-dioxygenase ferredoxin component: ndoA.
Anthracene => Anthracene-cis-1,2-dihydrodiol. Anthracene + Oxygen + NADH + H+ <=> Anthracene-cis-1,2-dihydrodiol + NAD+ (R07704, EC 1.14.12.12). Catalysed by naphthalene 1,2-dioxygenase ferredoxin component: ndoA.
Benzo[a]pyrene => Benzo[a]pyrene-cis-9,10-dihydrodiol. Benzo[a]pyrene + Oxygen + NADH + H+ <=> Benzo[a]pyrene-cis-9,10-dihydrodiol + NAD+ (R09159, EC 1.14.12.12). Catalysed by naphthalene 1,2-dioxygenase ferredoxin component: ndoA.

The pathway described above: Polycyclic aromatic hydrocarbon degradation - Bordetella parapertussis 12822
KEGG pathway bpa00624
Class: Metabolism > Xenobiotics biodegradation and metabolism
